Chromatin organisation > post-translational histone modification > PRC1 bifunctional histone ubiquitination and methylation reader complex > core components
Cucumis sativus, MapMan bin assignment (MapMan store resource 536)

Identifier: 12.3.4.1
Parent bin: Chromatin organisation > post-translational histone modification > PRC1 bifunctional histone ubiquitination and methylation reader complex
Child terms with annotated genes: Chromatin organisation > post-translational histone modification > PRC1 bifunctional histone ubiquitination and methylation reader complex > core components > modification writer component BMI1 (3); Chromatin organisation > post-translational histone modification > PRC1 bifunctional histone ubiquitination and methylation reader complex > core components > modification writer component RING1 (2); Chromatin organisation > post-translational histone modification > PRC1 bifunctional histone ubiquitination and methylation reader complex > core components > LHP1 modification reader activity (4)

Chromatin organisation > post-translational histone modification > PRC1 bifunctional histone ubiquitination and methylation reader complex > core components > modification writer component BMI1 (3):
csav3_2g004020, csav3_2g013690, csav3_3g012640

Chromatin organisation > post-translational histone modification > PRC1 bifunctional histone ubiquitination and methylation reader complex > core components > modification writer component RING1 (2):
- csav3_6g015200
- csav3_6g050270

Chromatin organisation > post-translational histone modification > PRC1 bifunctional histone ubiquitination and methylation reader complex > core components > LHP1 modification reader activity (4):
csav3_1g003250 csav3_3g009890 csav3_6g006350 csav3_7g022150
